Phosphatidylglycerol biosynthesis in Pantoea rodasii

Class: Phospholipid metabolism. Proteins placed by automatic annotation (unreviewed entries).

Sub-pathway: phosphatidylglycerol from CDP-diacylglycerol
Step 1 of 2: CDP-diacylglycerol--glycerol-3-phosphate 1-phosphatidyltransferase (EC 2.7.8.5). Genes: pgsA (PRCB_16340, A0A2M9WBQ8)
  a CDP-1,2-diacyl-sn-glycerol + sn-glycerol 3-phosphate = a 1,2-diacyl-sn-glycero-3-phospho-(1'-sn-glycero-3'-phosphate) + CMP + H(+) [RHEA:12593]
Step 2 of 2: phosphatidylglycerophosphatase (EC 3.1.3.27). Genes: PRCB_13965 (A0A2M9WAH1)
  a 1,2-diacyl-sn-glycero-3-phospho-(1'-sn-glycero-3'-phosphate) + H2O = a 1,2-diacyl-sn-glycero-3-phospho-(1'-sn-glycerol) + phosphate [RHEA:33751]
